One subsystem of Lelliottia_amnigena_S13_bc13_testmultiplegenomes (TheMEMOLab/SalmonMicrobialGenomeAtlas_SMGA), a genome-scale metabolic model of Lelliottia amnigena: 9 reactions and 8 genes.
The model file names no subsystems; reactions are grouped by the subsystem or pathway that their identifiers have in BiGG, VMH, KEGG or MetaCyc, so a group may be only a fragment of its pathway.

1. ATP thiamine phosphotransferase, EC 2.7.1.89
   ATP + Thiamin => H+ + ADP + Thiamin monophosphate  (cytosol)
   Genes: Lelliottia_amnigena_S13_bc13__testmultiplegenomes.RAST.CDS.2064

2. ATP thiamin phosphate phosphotransferase, EC 2.7.4.16
   ATP + H+ + Thiamin monophosphate => ADP + Thiamine diphosphate  (cytosol)
   Genes: Lelliottia_amnigena_S13_bc13__testmultiplegenomes.RAST.CDS.2890

3. ATP 4 amino 5 hydroxymethyl 2 methylpyrimidine 5 phosphotransferase, EC 2.7.1.49
   ATP + 4-Amino-5-hydroxymethyl-2-methylpyrimidine => H+ + ADP + 4-Amino-2-methyl-5-phosphomethylpyrimidine  (cytosol)
   Genes: Lelliottia_amnigena_S13_bc13__testmultiplegenomes.RAST.CDS.401

4. ATP 4 amino 2 methyl 5 phosphomethylpyrimidine phosphotransferase, EC 2.7.4.7
   ATP + H+ + 4-Amino-2-methyl-5-phosphomethylpyrimidine => ADP + 2-Methyl-4-amino-5-hydroxymethylpyrimidine diphosphate  (cytosol)
   Genes: Lelliottia_amnigena_S13_bc13__testmultiplegenomes.RAST.CDS.401

5. 2 methyl 4 amino 5 hydroxymethylpyrimidine diphosphate 4 methyl 5 2 phosphoethyl thiazole 2 methyl 4 aminopyridine 5 methenyltransferase, EC 2.5.1.3
   4-Methyl-5-(2-phosphoethyl)-thiazole + 2-Methyl-4-amino-5-hydroxymethylpyrimidine diphosphate => Diphosphate + Thiamin monophosphate  (cytosol)
   Genes: Lelliottia_amnigena_S13_bc13__testmultiplegenomes.RAST.CDS.3608

6. thiamine phosphate diphosphorylase, EC 2.5.1.3
   2 H+ + 2-Methyl-4-amino-5-hydroxymethylpyrimidine diphosphate + 2-(2-Carboxy-4-methylthiazol-5-yl)ethyl phosphate => Diphosphate + CO2 + Thiamin monophosphate  (cytosol)
   Genes: Lelliottia_amnigena_S13_bc13__testmultiplegenomes.RAST.CDS.3608

7. thiC gene name, EC 4.1.99.17
   S-Adenosyl-L-methionine + 5-amino-1-(5-phospho-D-ribosyl)imidazole <=> H+ + L-Methionine + Formate + 4-Amino-2-methyl-5-phosphomethylpyrimidine + 5'-Deoxyadenosine + Carbon monoxide  (cytosol)
   Genes: Lelliottia_amnigena_S13_bc13__testmultiplegenomes.RAST.CDS.3607

8. ATP 4 methyl 5 2 hydroxyethyl thiazole 2 phosphotransferase, EC 2.7.1.50
   ATP + 4-Methyl-5-(2-hydroxyethyl)-thiazole => H+ + ADP + 4-Methyl-5-(2-phosphoethyl)-thiazole  (cytosol)
   Genes: Lelliottia_amnigena_S13_bc13__testmultiplegenomes.RAST.CDS.400

9. 1 Deoxy D xylulose 5 phosphate pyruvate lyase carboxylating, EC 2.2.1.7
   H+ + Pyruvate + Glyceraldehyde 3-phosphate => CO2 + 1-deoxy-D-xylulose 5-phosphate  (cytosol)
   Genes: Lelliottia_amnigena_S13_bc13__testmultiplegenomes.RAST.CDS.2887 or Lelliottia_amnigena_S13_bc13__testmultiplegenomes.RAST.CDS.2888

Genes: Lelliottia_amnigena_S13_bc13__testmultiplegenomes.RAST.CDS.2890, Lelliottia_amnigena_S13_bc13__testmultiplegenomes.RAST.CDS.2064, Lelliottia_amnigena_S13_bc13__testmultiplegenomes.RAST.CDS.3608, Lelliottia_amnigena_S13_bc13__testmultiplegenomes.RAST.CDS.401, Lelliottia_amnigena_S13_bc13__testmultiplegenomes.RAST.CDS.400, Lelliottia_amnigena_S13_bc13__testmultiplegenomes.RAST.CDS.2887, Lelliottia_amnigena_S13_bc13__testmultiplegenomes.RAST.CDS.2888, Lelliottia_amnigena_S13_bc13__testmultiplegenomes.RAST.CDS.3607

Subsystem: Thiamine metabolism